# RNA processing > organelle machinery > RNA modification > C-to-U RNA editing > PPR-type RNA editing factor activities > RNA editing factor (REME2/PGL1)

Organism: Zostera marina
Source: MapMan bin assignment (PLAZA 5.0)

Genes assigned to this bin (1):
- Zosma03g30680

Identifier: 16.11.3.3.4.24
Parent bin: RNA processing > organelle machinery > RNA modification > C-to-U RNA editing > PPR-type RNA editing factor activities
